Peptidoglycan biosynthesis in Desulfosarcina widdelii

Class: Cell wall biogenesis. Proteins placed by automatic annotation (unreviewed entries).

Member: D-alanine--D-alanine ligase (EC 6.3.2.4). Genes: ddl (DSCW_64340, A0A5K7ZQ56)
  2 D-alanine + ATP = D-alanyl-D-alanine + ADP + phosphate + H(+) [RHEA:11224]
Member: UDP-N-acetylmuramate dehydrogenase (EC 1.3.1.98). Genes: murB (DSCW_31670, A0A5K7Z4X5)
  UDP-N-acetyl-alpha-D-muramate + NADP(+) = UDP-N-acetyl-3-O-(1-carboxyvinyl)-alpha-D-glucosamine + NADPH + H(+) [RHEA:12248]
Member: UDP-N-acetylmuramoyl-L-alanine--D-glutamate ligase (EC 6.3.2.9). Genes: murD (DSCW_25500, A0A5K7Z5E2)
  UDP-N-acetyl-alpha-D-muramoyl-L-alanine + D-glutamate + ATP = UDP-N-acetyl-alpha-D-muramoyl-L-alanyl-D-glutamate + ADP + phosphate + H(+) [RHEA:16429]
Member: UDP-N-acetylglucosamine 1-carboxyvinyltransferase (EC 2.5.1.7). Genes: murAA (DSCW_62810, A0A5K7ZKU8)
  phosphoenolpyruvate + UDP-N-acetyl-alpha-D-glucosamine = UDP-N-acetyl-3-O-(1-carboxyvinyl)-alpha-D-glucosamine + phosphate [RHEA:18681]
Member: UDP-N-acetylmuramate--L-alanine ligase (EC 6.3.2.8). Genes: murC (DSCW_25470, A0A5K7Z391)
  UDP-N-acetyl-alpha-D-muramate + L-alanine + ATP = UDP-N-acetyl-alpha-D-muramoyl-L-alanine + ADP + phosphate + H(+) [RHEA:23372]
Member: UDP-N-acetylmuramoyl-L-alanyl-D-glutamate--2,6-diaminopimelate ligase (EC 6.3.2.13). Genes: murE (DSCW_25530, A0A5K7Z0C7)
  UDP-N-acetyl-alpha-D-muramoyl-L-alanyl-D-glutamate + meso-2,6-diaminopimelate + ATP = UDP-N-acetyl-alpha-D-muramoyl-L-alanyl-gamma-D-glutamyl-meso-2,6-diaminopimelate + ADP + phosphate + H(+) [RHEA:23676]
Member: peptidoglycan glycosyltransferase (EC 2.4.99.28). Genes: DSCW_41730 (A0A5K7Z4R1), DSCW_33470 (A0A5K7Z5D6), DSCW_19340 (A0A5K7ZE78), DSCW_60510 (A0A5K7ZK51), rodA (DSCW_63910, A0A5K7ZL45)
  [GlcNAc-(1->4)-Mur2Ac(oyl-L-Ala-gamma-D-Glu-L-Lys-D-Ala-D-Ala)](n)-di-trans,octa-cis-undecaprenyl diphosphate + beta-D-GlcNAc-(1->4)-Mur2Ac(oyl-L-Ala-gamma-D-Glu-L-Lys-D-Ala-D-Ala)-di-trans,octa-cis-undecaprenyl diphosphate = [GlcNAc-(1->4)-Mur2Ac(oyl-L-Ala-gamma-D-Glu-L-Lys-D-Ala-D-Ala)](n+1)-di-trans,octa-cis-undecaprenyl diphosphate + di-trans,octa-cis-undecaprenyl diphosphate + H(+) [RHEA:23708]
Member: UDP-N-acetylmuramoyl-tripeptide--D-alanyl-D-alanine ligase (EC 6.3.2.10). Genes: murF (DSCW_25520, A0A5K7Z351)
  D-alanyl-D-alanine + UDP-N-acetyl-alpha-D-muramoyl-L-alanyl-gamma-D-glutamyl-meso-2,6-diaminopimelate + ATP = UDP-N-acetyl-alpha-D-muramoyl-L-alanyl-gamma-D-glutamyl-meso-2,6-diaminopimeloyl-D-alanyl-D-alanine + ADP + phosphate + H(+) [RHEA:28374]
Member: phospho-N-acetylmuramoyl-pentapeptide-transferase (EC 2.7.8.13). Genes: mraY (DSCW_25510, A0A5K7Z9J0)
  UDP-N-acetyl-alpha-D-muramoyl-L-alanyl-gamma-D-glutamyl-meso-2,6-diaminopimeloyl-D-alanyl-D-alanine + di-trans,octa-cis-undecaprenyl phosphate = di-trans,octa-cis-undecaprenyl diphospho-N-acetyl-alpha-D-muramoyl-L-alanyl-D-glutamyl-meso-2,6-diaminopimeloyl-D-alanyl-D-alanine + UMP [RHEA:28386]
Member: undecaprenyldiphospho-muramoylpentapeptide beta-N-acetylglucosaminyltransferase (EC 2.4.1.227). Genes: murG (DSCW_25480, A0A5K7Z644)
  di-trans,octa-cis-undecaprenyl diphospho-N-acetyl-alpha-D-muramoyl-L-alanyl-D-glutamyl-meso-2,6-diaminopimeloyl-D-alanyl-D-alanine + UDP-N-acetyl-alpha-D-glucosamine = di-trans,octa-cis-undecaprenyl diphospho-[N-acetyl-alpha-D-glucosaminyl-(1->4)]-N-acetyl-alpha-D-muramoyl-L-alanyl-D-glutamyl-meso-2,6-diaminopimeloyl-D-alanyl-D-alanine + UDP + H(+) [RHEA:31227]
Other members. Genes: DSCW_13690 (A0A5K7YW25), DSCW_29990 (A0A5K7Z0T2), mviN (DSCW_01610, A0A5K7Z2P7), DSCW_32370 (A0A5K7Z539), DSCW_33170 (A0A5K7Z5B3), DSCW_32400 (A0A5K7Z7I8), DSCW_66180 (A0A5K7ZHA4), DSCW_33140 (A0A5K7ZIL4)
